Trehalose biosynthesis in Microbacterium sediminis

Class: Glycan biosynthesis. Proteins placed by automatic annotation (unreviewed entries).

Member: trehalose-phosphatase (EC 3.1.3.12). Genes: A7J15_00570 (A0A1B9NG70)
  alpha,alpha-trehalose 6-phosphate + H2O = alpha,alpha-trehalose + phosphate [RHEA:23420]
